# Adipocytokine signaling pathway - Fulmarus glacialis (Northern fulmar)
KEGG pathway fga04920
Organism: Fulmarus glacialis (Northern fulmar) (Eukaryotes > Animals > Birds > other Neoaves)
Projected from a reference pathway through KEGG orthologs, so not all of it need apply to this organism.
Class: Organismal Systems > Endocrine system

[Interactions and regulation (reference wiring, genes placed by orthology)]
104078328 [TNFRSF1A] activates TRADD.
TRADD activates TRAF2.
TRAF2 indirectly activates MTOR, MAPK8/MAPK9 and CHUK/104069132 [IKBKB].
MTOR inhibits IRS1/104081894 [IRS2].
CHUK/104069132 [IKBKB] phosphorylates NFKBIA/104077641 [NFKBIE].
CHUK/104069132 [IKBKB] inhibits IRS1/104081894 [IRS2] by phosphorylation.
MAPK8/MAPK9 inhibits IRS1/104081894 [IRS2] by phosphorylation.
TNFRSF1B activates TRAF2.
NFKB1 dissociates from NFKBIA/104077641 [NFKBIE].
104080988 [PRKCQ] activates CHUK/104069132 [IKBKB] and MAPK8/MAPK9.
104080988 [PRKCQ] is linked to Diacylglycerol (relation type not given).
AKT1/AKT2 is linked to N-Acylsphingosine (relation type not given).
CD36 is linked to Fatty acid (relation type not given).
LEPR indirectly activates PPARA and STK11.
PPARA induces expression of CPT1A.
PPARA is linked to Long-chain fatty acid (relation type not given).
CPT1A is linked to ACSL4 group (ACSL4, ACSL5, ACSL3, ACSL6, ACSL1, ACSBG1, ACSBG2) via Acyl-CoA.
ACSL4 group is linked to Fatty acid (relation type not given).
STK11 activates PRKAA2 group (PRKAA2, PRKAA1, PRKAB2, PRKAB1, PRKAG2) by phosphorylation.
PRKAA2 group indirectly activates 104079307 [SLC2A1].
PRKAA2 group indirectly inhibits PCK1 and G6PC2/104074953 [G6PC].
PRKAA2 group inhibits ACACB by phosphorylation.
ACACB is linked to CPT1A via Malonyl-CoA.
104075266 [STAT3] induces expression of POMC and CPT1A.
104075266 [STAT3] represses expression of PPARGC1A and NPY.
ADIPOQ activates ADIPOR2/ADIPOR1.
ADIPOR2/ADIPOR1 indirectly activates PPARA.
ADIPOR2/ADIPOR1 binds APPL1.
Calcium cation activates CAMKK2.
CAMKK2 activates PRKAA2 group by phosphorylation.
RXRG/104075026 [RXRA] is linked to 9-cis-Retinoic acid (relation type not given).

[Genes]
104078328: tumor necrosis factor receptor superfamily member 1A-like [K03158]
TRADD (104075788): tumor necrosis factor receptor type 1-associated DEATH domain protein [K03171]
TNFRSF1B (104069135): tumor necrosis factor receptor superfamily member 1B [K05141]
TRAF2 (104083588): TNF receptor-associated factor 2 [K03173; EC 2.3.2.27]
MTOR (104081862): serine/threonine-protein kinase mTOR [K07203; EC 2.7.11.1]
MAPK8 (104075665): mitogen-activated protein kinase 8 [K04440; EC 2.7.11.24]
MAPK9 (104080968): mitogen-activated protein kinase 9 isoform X1 [K04440; EC 2.7.11.24]
CHUK (104069270): inhibitor of nuclear factor kappa-B kinase subunit alpha [K04467; EC 2.7.11.10]
104069132: inhibitor of nuclear factor kappa-B kinase subunit beta-like [K07209; EC 2.7.11.10]
NFKBIA (104079425): NF-kappa-B inhibitor alpha [K04734]
104077641: NF-kappa-B inhibitor epsilon-like [K05872]
NFKB1 (104077988): nuclear factor NF-kappa-B p105 subunit [K02580]
IRS1 (104073643): insulin receptor substrate 1 [K16172]
104081894: insulin receptor substrate 2-B-like [K07187]
AKT1 (104074501): RAC-alpha serine/threonine-protein kinase [K04456; EC 2.7.11.1]
AKT2 (104084193): RAC-beta serine/threonine-protein kinase [K04456; EC 2.7.11.1]
CD36 (104078441): platelet glycoprotein 4 [K06259]
ACSL4 (104069312): long-chain-fatty-acid--CoA ligase 4 [K01897; EC 6.2.1.3]
ACSL5 (104069711): long-chain-fatty-acid--CoA ligase 5 isoform X1 [K01897; EC 6.2.1.3]
ACSL3 (104076040): long-chain-fatty-acid--CoA ligase 3 isoform X1 [K01897; EC 6.2.1.3]
ACSL6 (104080662): long-chain-fatty-acid--CoA ligase 6 isoform X4 [K01897; EC 6.2.1.3]
ACSL1 (104083923): long-chain-fatty-acid--CoA ligase 1 isoform X1 [K01897; EC 6.2.1.3]
ACSBG1 (104077590): long-chain-fatty-acid--CoA ligase ACSBG1 [K15013; EC 6.2.1.3]
ACSBG2 (104078193): long-chain-fatty-acid--CoA ligase ACSBG2 [K15013; EC 6.2.1.3]
104080988: protein kinase C theta type-like [K18052; EC 2.7.11.13]
LEPR (104082526): LOW QUALITY PROTEIN: leptin receptor [K05062]
104075266: LOW QUALITY PROTEIN: signal transducer and activator of transcription 3-like [K04692]
POMC (104080683): pro-opiomelanocortin [K05228]
NPY (104071751): pro-neuropeptide Y [K05232]
PPARGC1A (104074845): peroxisome proliferator-activated receptor gamma coactivator 1-alpha [K07202]
PCK1 (104078783): phosphoenolpyruvate carboxykinase, cytosolic [GTP] [K01596; EC 4.1.1.32]
104074953: LOW QUALITY PROTEIN: glucose-6-phosphatase-like [K01084; EC 3.1.3.9]
G6PC2 (104079791): glucose-6-phosphatase 2 isoform X1 [K01084; EC 3.1.3.9]
104076761: tyrosine-protein phosphatase non-receptor type 11-like [K07293; EC 3.1.3.48]
PTPN11 (104080799): tyrosine-protein phosphatase non-receptor type 11 [K07293; EC 3.1.3.48]
PPARA (104083457): peroxisome proliferator-activated receptor alpha [K07294]
104075026: retinoic acid receptor RXR-alpha [K08524]
RXRG (104081142): retinoic acid receptor RXR-gamma [K08526]
ADIPOQ (104069472): adiponectin [K07296]
ADIPOR2 (104072914): adiponectin receptor protein 2 [K07297]
ADIPOR1 (104074839): adiponectin receptor protein 1 [K07297]
APPL1 (104069433): DCC-interacting protein 13-alpha [K08733]
STK11 (104079556): serine/threonine-protein kinase STK11 [K07298; EC 2.7.11.1]
CAMKK2 (104081679): calcium/calmodulin-dependent protein kinase kinase 2 [K07359; EC 2.7.11.17]
PRKAA2 (104069154): 5'-AMP-activated protein kinase catalytic subunit alpha-2 [K07198; EC 2.7.11.31]
PRKAA1 (104073132): 5'-AMP-activated protein kinase catalytic subunit alpha-1 [K07198; EC 2.7.11.31]
PRKAB2 (104075047): 5'-AMP-activated protein kinase subunit beta-2 isoform X1 [K07199]
PRKAB1 (104079648): 5'-AMP-activated protein kinase subunit beta-1 isoform X1 [K07199]
PRKAG2 (104076017): 5'-AMP-activated protein kinase subunit gamma-2 [K07200]
ACACB (104076869): LOW QUALITY PROTEIN: acetyl-CoA carboxylase 2 [K01946; EC 6.4.1.2, 6.3.4.14, 2.1.3.15]
CPT1A (104078167): carnitine O-palmitoyltransferase 1, liver isoform [K08765; EC 2.3.1.21]
104079307: solute carrier family 2, facilitated glucose transporter member 1 [K07299]
